One subsystem of EMBL GEMs Pseudohongiella acticola KCTC 42131, a genome-scale metabolic model of Pseudohongiella acticola KCTC 42131: 37 reactions and 38 genes.
The model file names no subsystems; reactions are grouped by the subsystem or pathway that their identifiers have in BiGG, VMH, KEGG or MetaCyc, so a group may be only a fragment of its pathway.

1. 2 Phosphoglycolate transport inout via proton symport
   H+ [extracellular space] + 2-Phosphoglycolate [extracellular space] <=> 2-Phosphoglycolate [cytosol] + H+ [cytosol]

2. L-arabinose transport via proton symport
   L-Arabinose [extracellular space] + H+ [extracellular space] <=> L-Arabinose [cytosol] + H+ [cytosol]

3. L aspartate reversible transport via proton symport
   L-Aspartate [extracellular space] + H+ [extracellular space] <=> L-Aspartate [cytosol] + H+ [cytosol]
   Genes: WP_083264348.1

4. Cadminum transport out via antiport
   Cadmium [cytosol] + H+ [extracellular space] + Potassium [extracellular space] => H+ [cytosol] + Potassium [cytosol] + Cadmium [extracellular space]
   Genes: WP_070116084.1

5. Cytosine transport in via proton symport
   Cytosine [extracellular space] + H+ [extracellular space] => Cytosine [cytosol] + H+ [cytosol]

6. Copper export via ATPase, EC 3.6.3.4
   ATP [cytosol] + Cu2+ [cytosol] + H2O [cytosol] => ADP [cytosol] + H+ [cytosol] + Phosphate [cytosol] + Cu2+ [extracellular space]
   Genes: WP_070116096.1

7. D-alanine transport via proton symport
   D-Alanine [extracellular space] + H+ [extracellular space] <=> D-Alanine [cytosol] + H+ [cytosol]
   Genes: WP_070117802.1 or WP_070117969.1 or WP_070118735.1

8. Dihydroxyacetone transport via facilitated diffusion
   Dihydroxyacetone [extracellular space] <=> Dihydroxyacetone [cytosol]

9. Dipeptide transport via ABC system  cgly
   ATP [cytosol] + H2O [cytosol] + Cys-Gly [extracellular space] => ADP [cytosol] + Cys-Gly [cytosol] + H+ [cytosol] + Phosphate [cytosol]
   Genes: WP_070116422.1 and WP_070116423.1 and WP_070116424.1 and WP_070116425.1

10. D-serine transport via proton symport
   H+ [extracellular space] + D-Serine [extracellular space] <=> H+ [cytosol] + D-Serine [cytosol]
   Genes: WP_070118735.1

11. L glutamate transport via proton symport  reversible
   L-Glutamate [extracellular space] + H+ [extracellular space] <=> L-Glutamate [cytosol] + H+ [cytosol]
   Genes: WP_083264348.1

12. Na+/glutamate symport
   L-Glutamate [extracellular space] + Sodium [extracellular space] => L-Glutamate [cytosol] + Sodium [cytosol]
   Genes: WP_070117099.1 or WP_083264348.1

13. Glycine betaine transport via proton symport, reversible
   Glycine betaine [extracellular space] + H+ [extracellular space] <=> Glycine betaine [cytosol] + H+ [cytosol]
   Genes: WP_070116329.1

14. Hexadecanoate transport via proton symport
   H+ [periplasm] + Hexadecanoate (n-C16:0) [periplasm] => H+ [cytosol] + Hexadecanoate (n-C16:0) [cytosol]
   Genes: WP_070118677.1

15. L histidine reversible transport via proton symport
   H+ [extracellular space] + L-Histidine [extracellular space] <=> H+ [cytosol] + L-Histidine [cytosol]
   Genes: WP_070118151.1

16. Inositol transport in via proton symport
   H+ [extracellular space] + Myo-Inositol [extracellular space] <=> H+ [cytosol] + Myo-Inositol [cytosol]

17. Potassium transport via uniport (facilitated diffusion)
   Potassium [extracellular space] => Potassium [cytosol]
   Genes: WP_070119036.1

18. L lysine transport out via proton antiport reversible
   L-Lysine [cytosol] + H+ [extracellular space] => H+ [cytosol] + L-Lysine [extracellular space]
   Genes: WP_070116801.1

19. Malate HNa lactate antiporter
   L-Lactate [cytosol] + Sodium [cytosol] + 2 H+ [extracellular space] + L-Malate [extracellular space] => 2 H+ [cytosol] + L-Malate [cytosol] + L-Lactate [extracellular space] + Sodium [extracellular space]
   Genes: WP_070115530.1

20. D-mannose transport via PEP:Pyr PTS
   Phosphoenolpyruvate [cytosol] + D-Mannose [extracellular space] => D-Mannose 6-phosphate [cytosol] + Pyruvate [cytosol]
   Genes: WP_070119111.1

21. Manganese transport in via proton symport
   H+ [extracellular space] + Mn2+ [extracellular space] => H+ [cytosol] + Mn2+ [cytosol]
   Genes: WP_070115863.1

22. Molybdate transport via ABC system, EC 3.6.3.29
   ATP [cytosol] + H2O [cytosol] + Molybdate [extracellular space] => ADP [cytosol] + H+ [cytosol] + Molybdate [cytosol] + Phosphate [cytosol]
   Genes: WP_070115876.1 and WP_070119026.1 and WP_070119027.1 and WP_070119028.1

23. NADH: quinone oxidoreductas, NQR-type
   4 H+ [cytosol] + Sodium [cytosol] + NADH [cytosol] + Ubiquinone-8 [cytosol] => NAD+ [cytosol] + Ubiquinol-8 [cytosol] + 3 H+ [periplasm] + Sodium [periplasm]
   Genes: WP_070118728.1 and WP_070118729.1 and WP_070118730.1 and WP_070118731.1 and WP_070118732.1 and WP_070118733.1

24. Ammonia ireversible transport (periplasm)
   H+ [periplasm] + Ammonium [periplasm] => H+ [cytosol] + Ammonium [cytosol]
   Genes: WP_070118275.1

25. Nickel transport via ABC system, EC 3.6.3.24
   ATP [cytosol] + H2O [cytosol] + Nickel [extracellular space] => ADP [cytosol] + H+ [cytosol] + Nickel [cytosol] + Phosphate [cytosol]

26. Octadecanoate transport via proton symport
   H+ [periplasm] + Octadecanoate (n-C18:0) [periplasm] => H+ [cytosol] + Octadecanoate (n-C18:0) [cytosol]
   Genes: WP_070115489.1

27. Octadecenoate transport via proton symport
   H+ [periplasm] + Octadecenoate (n-C18:1) [periplasm] => H+ [cytosol] + Octadecenoate (n-C18:1) [cytosol]
   Genes: WP_070115489.1

28. Pdima translocase
   Phthiocerol dimycocerosate A (Mtb) [cytosol] => Phthiocerol dimycocerosate A (Mtb) [extracellular space]

29. Phosphate transport in/out via three Na+ symporter
   3 Sodium [extracellular space] + Phosphate [extracellular space] => 3 Sodium [cytosol] + Phosphate [cytosol]
   Genes: WP_070116155.1

30. Putrescine transport via ABC system, EC 3.6.3.31
   ATP [cytosol] + H2O [cytosol] + Putrescine [extracellular space] => ADP [cytosol] + H+ [cytosol] + Phosphate [cytosol] + Putrescine [cytosol]
   Genes: WP_070116325.1 and WP_070116326.1 and WP_070116327.1 and WP_083264589.1

31. Agmatine/putrescine antiporter (periplasm)
   Putrescine [cytosol] + Agmatine [periplasm] <=> Agmatine [cytosol] + Putrescine [periplasm]

32. Sulfate transport in via proton symport
   H+ [extracellular space] + Sulfate [extracellular space] => H+ [cytosol] + Sulfate [cytosol]
   Genes: WP_070116317.1 or WP_070119136.1

33. Sulfur diffusion
   Sulfur [extracellular space] <=> Sulfur [cytosol]
   Genes: none (spontaneous)

34. Sulfate transport via ABC system, EC 3.6.3.25
   ATP [cytosol] + H2O [cytosol] + Sulfate [extracellular space] => ADP [cytosol] + H+ [cytosol] + Phosphate [cytosol] + Sulfate [cytosol]
   Genes: WP_070119136.1 or (WP_070115876.1 and WP_070119026.1 and WP_070119027.1 and WP_070119028.1)

35. Trehalose transport via PEP:Pyr PTS, EC 2.7.1.69
   Phosphoenolpyruvate [cytosol] + Trehalose [extracellular space] => Pyruvate [cytosol] + Alpha,alpha'-Trehalose 6-phosphate [cytosol]

36. Thiosulfate transport via ABC system, EC 3.6.3.25
   ATP [cytosol] + H2O [cytosol] + Thiosulfate [extracellular space] => ADP [cytosol] + H+ [cytosol] + Phosphate [cytosol] + Thiosulfate [cytosol]
   Genes: WP_070119136.1 or (WP_070115876.1 and WP_070119026.1 and WP_070119027.1 and WP_070119028.1)

37. Zinc transport out via antiport
   Zinc [cytosol] + H+ [extracellular space] + Potassium [extracellular space] => H+ [cytosol] + Potassium [cytosol] + Zinc [extracellular space]
   Genes: WP_070116084.1

Subsystem: Transport